A KEGG organism pathway
Organism: Azospirillum sp. TSH100 (Prokaryotes > Bacteria > Alphaproteobacteria > Azospirillum)
Genes are placed on KEGG's reference pathway by orthology. The organism may not use every step.

Reactions:
- 5-Aminopentanoate <=> 5-Oxopentanoate. 5-Aminopentanoate + 2-Oxoglutarate <=> 5-Oxopentanoate + L-Glutamate (R02274, EC 2.6.1.48). Catalysed by 4-aminobutyrate aminotransferase / (S)-3-amino-2-methylpropionate transaminase / 5-aminovalerate transaminase: gabT (E6C72_19480).
- 5-Oxopentanoate <=> Glutarate. 5-Oxopentanoate + NAD+ + H2O <=> Glutarate + NADH + H+ (R02401, EC 1.2.1.20). Catalysed by succinate-semialdehyde dehydrogenase / glutarate-semialdehyde dehydrogenase: E6C72_17895, E6C72_19475, E6C72_22820.
- Glutarate => Glutaryl-CoA. Glutarate + Succinyl-CoA <=> Glutaryl-CoA + Succinate (R13035, EC 2.8.3.-). Catalysed by glutaryl-CoA transferase: E6C72_19485.
- Glutaryl-CoA => Crotonoyl-CoA. Glutaryl-CoA + Electron-transferring flavoprotein <=> Crotonoyl-CoA + Reduced electron-transferring flavoprotein + CO2 (R02488, EC 1.3.8.6). Catalysed by glutaryl-CoA dehydrogenase: E6C72_26340.
- Crotonoyl-CoA => (S)-3-Hydroxybutanoyl-CoA. (S)-3-Hydroxybutanoyl-CoA <=> Crotonoyl-CoA + H2O (R03026, EC 4.2.1.17). Catalysed by enoyl-CoA hydratase: E6C72_05295.
- Acetoacetyl-CoA => Acetyl-CoA. 2 Acetyl-CoA <=> CoA + Acetoacetyl-CoA (R00238, EC 2.3.1.9). Catalysed by acetyl-CoA C-acetyltransferase: E6C72_01520, E6C72_14300, E6C72_18430, E6C72_18655, E6C72_21395.
- Delta1-Piperideine-2-carboxylate => L-Pipecolate. L-Pipecolate + NADP+ <=> Delta1-Piperideine-2-carboxylate + NADPH + H+ (R02203, EC 1.5.1.1). Catalysed by 1-piperideine-2-carboxylate/1-pyrroline-2-carboxylate reductase [NAD(P)H]: E6C72_20585.
- L-Pipecolate => (S)-2,3,4,5-Tetrahydropyridine-2-carboxylate. (S)-2,3,4,5-Tetrahydropyridine-2-carboxylate <=> L-Pipecolate (R08414). Catalysed by L-pipecolate oxidase: E6C72_13890.
- L-2-Aminoadipate 6-semialdehyde <=> L-2-Aminoadipate (R13037). Catalysed by L-aminoadipate-semialdehyde dehydrogenase: E6C72_18870.
- 2-Oxoadipate => (R)-2-Hydroxyglutarate. 2-Oxoadipate + Oxygen <=> (R)-2-Hydroxyglutarate + CO2 (R13011, EC 1.13.11.93). Catalysed by 2-oxoadipate dioxygenase/decarboxylase: E6C72_13880.
- [Dihydrolipoyllysine-residue succinyltransferase] S-glutaryldihydrolipoyllysine => Glutaryl-CoA. Glutaryl-CoA + Enzyme N6-(dihydrolipoyl)lysine <=> CoA + [Dihydrolipoyllysine-residue succinyltransferase] S-glutaryldihydrolipoyllysine (R02571, EC 2.3.1.61). Catalysed by 2-oxoglutarate dehydrogenase E2 component (dihydrolipoamide succinyltransferase): odhB (E6C72_05790).
- Enzyme N6-(dihydrolipoyl)lysine => Enzyme N6-(lipoyl)lysine. Enzyme N6-(dihydrolipoyl)lysine + NAD+ <=> Enzyme N6-(lipoyl)lysine + NADH + H+ (R07618, EC 1.8.1.4). Catalysed by dihydrolipoyl dehydrogenase: E6C72_02520, lpdA (E6C72_10760).
- L-Lysine <=> (3S)-3,6-Diaminohexanoate (R00461, EC 5.4.3.2). Catalysed by lysine 2,3-aminomutase: E6C72_05580.
- Acetoacetate + Butanoyl-CoA => Acetoacetyl-CoA. Butanoyl-CoA + Acetoacetate <=> Butanoic acid + Acetoacetyl-CoA (R01365, EC 2.8.3.9). Catalysed by acetate CoA/acetoacetate CoA-transferase alpha subunit: E6C72_18445, E6C72_25840; acetate CoA/acetoacetate CoA-transferase beta subunit: E6C72_18440, E6C72_25845.
- D-Lysine <=> 6-Amino-2-oxohexanoate. D-Lysine + 2-Oxo acid <=> 6-Amino-2-oxohexanoate + D-Amino acid (R02851, EC 2.6.1.21). Catalysed by D-alanine transaminase: E6C72_14020.
- Delta1-Piperideine-2-carboxylate => L-Pipecolate. L-Pipecolate + NAD+ <=> Delta1-Piperideine-2-carboxylate + NADH + H+ (R02201, EC 1.5.1.1). Catalysed by 1-piperideine-2-carboxylate/1-pyrroline-2-carboxylate reductase [NAD(P)H]: E6C72_20585.
- 4-Trimethylammoniobutanal => 4-Trimethylammoniobutanoate. 4-Trimethylammoniobutanal + NAD+ + H2O <=> 4-Trimethylammoniobutanoate + NADH + H+ (R03283, EC 1.2.1.3). Catalysed by aldehyde dehydrogenase (NAD+): E6C72_17880, E6C72_22830, E6C72_24030, E6C72_28585.

The pathway described above: Lysine degradation - Azospirillum sp. TSH100
KEGG pathway azs00310
Class: Metabolism > Amino acid metabolism
